Pathway: Ascorbate and aldarate metabolism - Zonotrichia leucophrys gambelii (white-crowned sparrow)
KEGG pathway zle00053
Organism: Zonotrichia leucophrys gambelii (white-crowned sparrow) (Eukaryotes > Animals > Birds > Passeriformes)
Genes are placed on KEGG's reference pathway by orthology. The organism may not use every step.
Only part of this genome's gene assignments is listed here.
Class: Metabolism > Carbohydrate metabolism

[Ascorbate biosynthesis, animals, glucose-1P => ascorbate (module M00129, complete in this genome)]
Step 1: D-Glucose 1-phosphate => UDP-glucose. UTP + D-Glucose 1-phosphate <=> Diphosphate + UDP-glucose (R00289, EC 2.7.7.9). Catalysed by UTP--glucose-1-phosphate uridylyltransferase: UGP2 (135445964).
Step 2: UDP-glucose => UDP-glucuronate. UDP-glucose + H2O + 2 NAD+ <=> UDP-glucuronate + 2 NADH + 2 H+ (R00286, EC 1.1.1.22). Catalysed by UDPglucose 6-dehydrogenase: UGDH (135446483).
Step 3: UDP-glucuronate <=> beta-D-Glucuronoside. UDP-glucuronate + ROH <=> UDP + beta-D-Glucuronoside (R01383, EC 2.4.1.17). Catalysed by glucuronosyltransferase: 135450575, 135450658, 135450660, 135450661, 135450670, 135450675.
Step 4: beta-D-Glucuronoside => D-Glucuronate. H2O + beta-D-Glucuronoside <=> D-Glucuronate + Alcohol (R01478, EC 3.2.1.31). Catalysed by beta-glucuronidase: GUSB (135455657); klotho: KL (135449370).
Step 5: D-Glucuronate <=> L-Gulonate. L-Gulonate + NADP+ <=> D-Glucuronate + NADPH + H+ (R01481, EC 1.1.1.2). Catalysed by alcohol dehydrogenase (NADP+): AKR1A1 (135450999).
Step 6: L-Gulonate <=> L-Gulono-1,4-lactone. L-Gulono-1,4-lactone + H2O <=> L-Gulonate (R02933, EC 3.1.1.17). Catalysed by gluconolactonase: 135448980.
Step 7: L-Gulono-1,4-lactone => Ascorbate. L-Gulono-1,4-lactone + Oxygen <=> L-xylo-Hexulonolactone + Hydrogen peroxide (R03184, EC 1.1.3.8). Catalysed by L-gulonolactone oxidase: 135441553. Then: Ascorbate <=> L-xylo-Hexulonolactone (R00647). Non-enzymatic. Alternatively: L-Gulono-1,4-lactone + Oxygen <=> Ascorbate + Hydrogen peroxide (R10053, EC 1.1.3.8). Catalysed by L-gulonolactone oxidase: 135441553.

[Further reactions]
  myo-Inositol => D-Glucuronate. myo-Inositol + Oxygen <=> D-Glucuronate + H2O (R01184, EC 1.13.99.1). Catalysed by inositol oxygenase: MIOX (135458336).
  UDP-glucuronate => D-Glucuronate. UDP-glucuronate + H2O <=> UDP + D-Glucuronate (R08615, EC 2.4.1.17). Catalysed by glucuronosyltransferase: 135450575, 135450658, 135450660, 135450661, 135450670, 135450675.
  D-Glucuronolactone <=> D-Glucarate. D-Glucuronolactone + NAD+ + 2 H2O <=> D-Glucarate + NADH + H+ (R02957, EC 1.2.1.3). Catalysed by aldehyde dehydrogenase (NAD+): ALDH2 (135454513), 135456003, 135456006, ALDH16A1 (135460819); aldehyde dehydrogenase family 9 member A1: ALDH9A1 (135450781); aldehyde dehydrogenase family 7 member A1: ALDH7A1 (135459758).
  2,5-Dioxopentanoate <=> 2-Oxoglutarate. 2,5-Dioxopentanoate + NADP+ + H2O <=> 2-Oxoglutarate + NADPH + H+ (R00264, EC 1.2.1.3). Catalysed by aldehyde dehydrogenase (NAD+): ALDH2, 135456003, 135456006, ALDH16A1.

[Modules complete in this genome]
  Ascorbate biosynthesis, animals, glucose-1P => ascorbate (M00129)
